Organism: Legionella shakespearei DSM 23087. Proteins placed by automatic annotation (unreviewed entries).

Other members. Genes: tyrA (Lsha_2120, A0A0W0YNC5)

Pathway: L-tyrosine biosynthesis (amino-acid biosynthesis) in Legionella shakespearei DSM 23087.
